Histidine metabolism in Clostridium cf. saccharolyticum K10
Subsystem of Path2Models BMID000000142265, a genome-scale metabolic model of Clostridium cf. saccharolyticum K10. It holds 6 reactions and 5 genes.
The model assigns no subsystems; reactions are grouped by the KEGG pathway of their KEGG reaction, so a group may be only a fragment of its pathway. Arrows are two-way because the pipeline did not curate directions.

- H(+) + H2O + 4-Imidazolone-5-propanoate ⇌ H(+) + N-formimidoyl-L-glutamate(1-) in the intracellular. 4-imidazolone-5-propanoate amidohydrolase (EC 3.5.2.7), encoded by CLS_13140.
- L-glutamate + 5-formimidoyltetrahydrofolate(2-) ⇌ N-formimidoyl-L-glutamate(1-) + (6S)-5,6,7,8-tetrahydrofolate in the intracellular. 5-Formiminotetrahydrofolate:L-glutamate N-formiminotransferase (EC 2.1.2.5, 4.3.1.4), encoded by CLS_36910.
- H2O + N-formimidoyl-L-glutamate(1-) ⇌ formamide + L-glutamate in the intracellular. N-Formimino-L-glutamate formiminohydrolase (EC 3.5.3.8), encoded by CLS_36910.
- H(+) + 4-Imidazolone-5-propanoate ⇌ H(+) + H2O + trans-urocanate in the intracellular. 4,5-Dihydro-4-oxo-5-imidazolepropanoate hydro-lyase (EC 4.2.1.49), encoded by CLS_13150.
- NH4(+) + trans-urocanate ⇌ L-histidine zwitterion in the intracellular. L-histidine ammonia-lyase (urocanate-forming) (EC 4.3.1.3), encoded by CLS_13180.
- L-histidinol(1+) + phosphate ⇌ L-histidinol phosphate(1-) + H2O in the intracellular. L-Histidinol-phosphate phosphohydrolase (EC 3.1.3.15), encoded by CLS_19500.